Amino acid metabolism > biosynthesis > aspartate family > aspartate-derived amino acids
Physcomitrium patens, MapMan bin assignment (PLAZA 5.0)

Identifier: 4.1.2.2
Parent bin: Amino acid metabolism > biosynthesis > aspartate family
Child terms with annotated genes: Amino acid metabolism > biosynthesis > aspartate family > aspartate-derived amino acids > aspartate kinase (2); Amino acid metabolism > biosynthesis > aspartate family > aspartate-derived amino acids > aspartate-semialdehyde dehydrogenase (1); Amino acid metabolism > biosynthesis > aspartate family > aspartate-derived amino acids > lysine (9); Amino acid metabolism > biosynthesis > aspartate family > aspartate-derived amino acids > bifunctional homoserine dehydrogenase and aspartate kinase (4); Amino acid metabolism > biosynthesis > aspartate family > aspartate-derived amino acids > homoserine kinase (1); Amino acid metabolism > biosynthesis > aspartate family > aspartate-derived amino acids > methionine (31); Amino acid metabolism > biosynthesis > aspartate family > aspartate-derived amino acids > threonine (4); Amino acid metabolism > biosynthesis > aspartate family > aspartate-derived amino acids > isoleucine (17)

Amino acid metabolism > biosynthesis > aspartate family > aspartate-derived amino acids > aspartate kinase (2):
LOC112274716 LOC112274148

Amino acid metabolism > biosynthesis > aspartate family > aspartate-derived amino acids > aspartate-semialdehyde dehydrogenase (1):
LOC112282327

Amino acid metabolism > biosynthesis > aspartate family > aspartate-derived amino acids > lysine (9):
LOC112287356, LOC112284082, LOC112292673, Pp3s34_420, LOC112290581, LOC112275933, Pp3c24_7340, Pp3c24_7341, LOC112282977

Amino acid metabolism > biosynthesis > aspartate family > aspartate-derived amino acids > bifunctional homoserine dehydrogenase and aspartate kinase (4):
LOC112277098, LOC112277534, LOC112293631, Pp3c5_15490

Amino acid metabolism > biosynthesis > aspartate family > aspartate-derived amino acids > homoserine kinase (1):
LOC112282057

Amino acid metabolism > biosynthesis > aspartate family > aspartate-derived amino acids > methionine (31):
- Pp3s476_12
- LOC112278323 (5'-methylthioadenosine/S-adenosylhomocysteine nucleosidase)
- LOC112276750 (homocysteine S-methyltransferase 2)
- LOC112287527 (acireductone dioxygenase 2)
- LOC112275594 (methionine S-methyltransferase)
- Pp3c3_29280
- LOC112274142 (5-methyltetrahydropteroyltriglutamate--homocysteine methyltransferase)
- LOC112279561 (uncharacterized LOC112279561)
- LOC112277871 (5-methyltetrahydropteroyltriglutamate--homocysteine methyltransferase)
- LOC112276080 (cystathionine gamma-synthase 1, chloroplastic)
- LOC112285349 (homocysteine S-methyltransferase 3)
- LOC112280586 (putative bifunctional methylthioribulose-1-phosphate dehydratase/enolase-phosphatase E1)
- LOC112288761 (methionine S-methyltransferase)
- LOC112275479 (homocysteine S-methyltransferase 2)
- Pp3c11_2820
- LOC112294371 (acireductone dioxygenase 3)
- LOC112291955 (5'-methylthioadenosine nucleosidase)
- LOC112273301 (cystathionine gamma-synthase 1, chloroplastic)
- Pp3s476_16
- LOC112282104 (cystathionine beta-lyase, chloroplastic)
- LOC112277775 (5'-methylthioadenosine nucleosidase)
- Pp3c26_12570
- Pp3s169_110
- LOC112291272 (acireductone dioxygenase 1)
- LOC112281707 (putative bifunctional methylthioribulose-1-phosphate dehydratase/enolase-phosphatase E1)
- LOC112295027 (5-methyltetrahydropteroyltriglutamate--homocysteine methyltransferase)
- Pp3s30_940
- LOC112290111 (uncharacterized LOC112290111)
- LOC112291421 (acireductone dioxygenase 2)
- LOC112283729 (methylthioribose kinase)
- LOC112280915 (uncharacterized LOC112280915)

Amino acid metabolism > biosynthesis > aspartate family > aspartate-derived amino acids > threonine (4):
LOC112273623 LOC112276132 LOC112276588 LOC112285741

Amino acid metabolism > biosynthesis > aspartate family > aspartate-derived amino acids > isoleucine (17):
- LOC112274346 (ketol-acid reductoisomerase, chloroplastic)
- LOC112275206 (acetolactate synthase small subunit 2, chloroplastic)
- LOC112280560 (branched-chain-amino-acid aminotransferase 5, chloroplastic)
- LOC112284754 (methionine gamma-lyase)
- LOC112287673 (acetolactate synthase 3, chloroplastic)
- LOC112288072 (branched-chain-amino-acid aminotransferase 3, chloroplastic)
- LOC112288744 (dihydroxy-acid dehydratase, chloroplastic)
- LOC112290151 (reactive Intermediate Deaminase A, chloroplastic)
- LOC112290680 (methionine gamma-lyase)
- LOC112291634 (uncharacterized LOC112291634)
- LOC112292231 (uncharacterized LOC112292231)
- LOC112294855 (uncharacterized LOC112294855)
- LOC112296085 (ketol-acid reductoisomerase, chloroplastic)
- Pp3c20_22440
- Pp3c21_6120
- Pp3c3_14200
- Pp3s32_520
